Organism: Physcomitrium patens
Source: MapMan bin assignment (MapMan store resource 542)

Genes assigned to this bin (1):
- pp3c20_10980v3.1

MapMan bin: RNA processing > RNA modification > tRNA maturation > tRNA pseudouridylation > tRNA pseudouridine synthase (Pus10)
Identifier: 16.2.4.8.5
Parent bin: RNA processing > RNA modification > tRNA maturation > tRNA pseudouridylation
